Wybutosine-tRNA(Phe) biosynthesis in Reticulomyxa filosa

Class: tRNA modification. Proteins placed by automatic annotation (unreviewed entries).

Member: tRNA 4-demethylwyosine synthase (AdoMet-dependent) (EC 4.1.3.44). Genes: RFI_16851 (X6N293)
  N(1)-methylguanosine(37) in tRNA(Phe) + pyruvate + S-adenosyl-L-methionine = 4-demethylwyosine(37) in tRNA(Phe) + 5'-deoxyadenosine + L-methionine + CO2 + H2O [RHEA:36347]
